One subsystem of AGORA2 Propionibacterium granulosum DSM 20700, a genome-scale metabolic model of Propionibacterium granulosum DSM 20700, version 2.01: 49 reactions and 22 genes.
Reactions are grouped by the subsystem they have in other AGORA2 strains.

1. 2,3-Cyclic UMP 3-nucleotidohydrolase, EC 3.1.4.16
   2,3-cyclic UMP(1-) + Water -> 3-UMP(2-) + proton  (cytoplasm)
   Genes: g.207782.CDS.1184
   MetaNetX MNXR34

2. 2,3-Cyclic CMP 3-nucleotidohydrolase, EC 3.1.4.16
   2,3-Cyclic CMP + Water -> 3-cmp + proton  (cytoplasm)
   Genes: g.207782.CDS.1184
   MetaNetX MNXR35

3. 2,3-Cyclic AMP 3-nucleotidohydrolase, EC 3.1.4.16
   2,3-Cyclic AMP + Water -> 3-AMP(2-) + proton  (cytoplasm)
   Genes: g.207782.CDS.1184
   MetaNetX MNXR36

4. 2,3-Cyclic GMP 3-nucleotidohydrolase, EC 3.1.4.16
   2,3-Cyclic GMP + Water -> 3-GMP + proton  (cytoplasm)
   Genes: g.207782.CDS.1184
   MetaNetX MNXR37

5. deoxycytidine kinase, EC 2.7.1.74
   ATP + Deoxycytidine <-> ADP + dCMP + proton  (cytoplasm)

6. Cytidylate Kinase (dCMP), EC 2.7.4.13, 2.7.4.14, 2.7.4.25
   ATP + dCMP <-> ADP + dCDP  (cytoplasm)
   Genes: g.207782.CDS.477
   Rhea 25097; KEGG R01665; MetaNetX MNXR97053

7. Nucleoside-Diphosphate Kinase (ATP:dCDP), EC 2.7.4.6
   ATP + dCDP <-> ADP + dCTP  (cytoplasm)
   Genes: g.207782.CDS.1824
   Rhea 27681; KEGG R02326; MetaNetX MNXR101939

8. Adenylate Kinase, EC 2.7.4.3
   AMP + ATP <-> 2 ADP  (cytoplasm)
   Genes: g.207782.CDS.376
   Rhea 12976; KEGG R00127; MetaNetX MNXR95450

9. adenylate kinase (Inorganic triphosphate), EC 2.7.4.3
   AMP + triphosphate(5-) <-> ADP + Diphosphate  (cytoplasm)
   MetaNetX MNXR480

10. Adenylate Cyclase, EC 4.6.1.1
   ATP -> 3,5-cyclic AMP(1-) + Diphosphate  (cytoplasm)
   Genes: g.207782.CDS.742 or g.207782.CDS.742
   Rhea 15392; KEGG R00089; MetaNetX MNXR95444

11. ADPribose Diphosphatase, EC 3.6.1.13
   ADPribose + Water -> AMP + 2 proton + alpha-D-Ribose 5-phosphate  (cytoplasm)
   Genes: g.207782.CDS.653
   MetaNetX MNXR95480

12. Adenylosuccinate Synthase, EC 6.3.4.4
   L-aspartate + GTP + IMP -> N6-(1,2-Dicarboxyethyl)-AMP + GDP + 2 proton + hydrogenphosphate  (cytoplasm)
   Genes: g.207782.CDS.1398
   Rhea 15756; KEGG R01135; MetaNetX MNXR95495

13. 3, 5-Bisphosphate Nucleotidase, EC 3.1.3.7, 3.1.3.97
   Water + adenosine 3,5-bismonophosphate(4-) -> AMP + hydrogenphosphate  (cytoplasm)
   Rhea 10043; KEGG R00188; MetaNetX MNXR96321

14. Cytidylate Kinase (CMP), EC 2.7.4.14, 2.7.4.25
   ATP + CMP <-> ADP + CDP  (cytoplasm)
   Genes: g.207782.CDS.477
   Rhea 11603; KEGG R00512; MetaNetX MNXR97047

15. Nucleoside-Diphosphate Kinase (ATP:CDP), EC 2.7.4.6
   ATP + CDP <-> ADP + CTP  (cytoplasm)
   Genes: g.207782.CDS.1824
   Rhea 25240; KEGG R00570; MetaNetX MNXR101936

16. ribonucleoside-triphosphate reductase (CTP), EC 1.17.4.2
   CTP + Reduced thioredoxin -> dCTP + Water + Oxidized thioredoxin  (cytoplasm)
   Genes: g.207782.CDS.445
   KEGG R02022; MetaNetX MNXR104076

17. Deoxyguanylate Kinase (dGMP:ATP), EC 2.7.4.12, 2.7.4.13, 2.7.4.8
   ATP + dGMP <-> ADP + dGDP  (cytoplasm)
   Genes: g.207782.CDS.72 or g.207782.CDS.72
   Rhea 12700; KEGG R02090; MetaNetX MNXR97320

18. Nucleoside-Diphosphate Kinase (ATP:dGDP), EC 2.7.4.6
   ATP + dGDP <-> ADP + dGTP  (cytoplasm)
   Genes: g.207782.CDS.1824
   Rhea 27693; KEGG R01857; MetaNetX MNXR96118

19. Deoxyuridine Kinase (ATP:Deoxyuridine), EC 2.7.1.145, 2.7.1.21
   ATP + Deoxyuridine -> ADP + dUMP + proton  (cytoplasm)
   Genes: g.207782.CDS.428
   Rhea 28209; KEGG R02099; MetaNetX MNXR97817

20. Thymidylate Synthase, EC 2.1.1.45
   dUMP + 5,10-Methylenetetrahydrofolate -> 7,8-Dihydrofolate + dTMP  (cytoplasm)
   Genes: g.207782.CDS.1798
   KEGG R02101; MetaNetX MNXR104889

21. DTMP Kinase, EC 2.7.4.12, 2.7.4.13, 2.7.4.9
   ATP + dTMP -> ADP + dTDP  (cytoplasm)
   Genes: g.207782.CDS.888
   Rhea 13520; KEGG R02094; MetaNetX MNXR97804

22. Nucleoside-Diphosphate Kinase (ATP:dTDP), EC 2.7.4.6
   ATP + dTDP <-> ADP + dTTP  (cytoplasm)
   Genes: g.207782.CDS.1824
   Rhea 27685; KEGG R02093; MetaNetX MNXR101937

23. ATP:dUMP Phosphotransferase, EC 3.2.1.18
   ATP + dUMP <-> ADP + dUDP  (cytoplasm)
   Genes: g.207782.CDS.931 or g.207782.CDS.72
   MetaNetX MNXR70065

24. Nucleoside-Diphosphate Kinase (ATP:dUDP), EC 2.7.4.6
   ATP + dUDP <-> ADP + dUTP  (cytoplasm)
   Genes: g.207782.CDS.1824
   Rhea 28585; KEGG R02331; MetaNetX MNXR101938

25. Deoxyuridine Phosphorylase, EC 2.4.2.1, 2.4.2.2, 2.4.2.3, 2.4.2.4
   Deoxyuridine + hydrogenphosphate <-> 2-Deoxy-D-ribose 1-phosphate + uracil  (cytoplasm)
   Genes: g.207782.CDS.1083 or g.207782.CDS.1311
   Rhea 22827; KEGG R02484; MetaNetX MNXR97818

26. IMP Dehydrogenase, EC 1.1.1.205
   Water + IMP + Nicotinamide adenine dinucleotide -> proton + Nicotinamide adenine dinucleotide - reduced + Xanthosine 5-phosphate  (cytoplasm)
   Genes: g.207782.CDS.1325 or g.207782.CDS.1358
   Rhea 11711; KEGG R01130; MetaNetX MNXR100830

27. GMP Synthase, EC 6.3.5.2
   ATP + L-glutamine + Water + Xanthosine 5-phosphate -> AMP + L-glutamate + GMP + 2 proton + Diphosphate  (cytoplasm)
   Genes: g.207782.CDS.1783
   Rhea 11683; KEGG R01231; MetaNetX MNXR100384

28. Guanylate Kinase (GMP:ATP), EC 2.7.4.8
   ATP + GMP <-> ADP + GDP  (cytoplasm)
   Genes: g.207782.CDS.72 or g.207782.CDS.72
   Rhea 20783; KEGG R00332; MetaNetX MNXR100144

29. guanylate kinase (GMPdATP), EC 2.7.4.8
   dATP + GMP <-> dADP + GDP  (cytoplasm)
   Genes: g.207782.CDS.72
   MetaNetX MNXR69139

30. Nucleoside-Diphosphate Kinase (ATP:dADP), EC 2.7.4.6
   ATP + dADP <-> ADP + dATP  (cytoplasm)
   Genes: g.207782.CDS.1824
   Rhea 27677; KEGG R01137; MetaNetX MNXR101940

31. ATP:AMP Phosphotransferase Ec:2.7.4.11
   ATP + dAMP(2-) <-> ADP + dADP  (cytoplasm)
   Genes: g.207782.CDS.376
   MetaNetX MNXR68634

32. 5-Nucleotidase (GMP), EC 3.1.3.5
   GMP + Water -> Guanosine + hydrogenphosphate  (cytoplasm)
   Genes: g.207782.CDS.1017
   Rhea 27717; KEGG R01227; MetaNetX MNXR100381

33. 5-Nucleotidase (XMP), EC 3.1.3.5
   Water + Xanthosine 5-phosphate -> hydrogenphosphate + xanthosine  (cytoplasm)
   Genes: g.207782.CDS.1017
   Rhea 28533; KEGG R02719; MetaNetX MNXR102029

34. Purine-Nucleoside Phosphorylase (Xanthosine), EC 2.4.2.-, 2.4.2.1
   hydrogenphosphate + xanthosine <-> alpha-D-Ribose 1-phosphate + Xanthine  (cytoplasm)
   Genes: g.207782.CDS.1311 or g.207782.CDS.1083
   Rhea 27641; KEGG R02297; MetaNetX MNXR103349

35. Purine-Nucleoside Phosphorylase (Adenosine), EC 2.4.2.1
   Adenosine + hydrogenphosphate <-> Adenine + alpha-D-Ribose 1-phosphate  (cytoplasm)
   Genes: g.207782.CDS.1083 or g.207782.CDS.1311
   Rhea 27645; KEGG R01561; MetaNetX MNXR103343

36. Nucleoside-Diphosphate Kinase (ATP:GDP), EC 2.7.4.6
   ATP + GDP <-> ADP + GTP  (cytoplasm)
   Genes: g.207782.CDS.1824
   Rhea 27689; KEGG R00330; MetaNetX MNXR96119

37. Nucleoside-Diphosphate Kinase (ATP:UDP), EC 2.7.4.6
   ATP + UDP <-> ADP + UTP  (cytoplasm)
   Genes: g.207782.CDS.1824
   Rhea 25101; KEGG R00156; MetaNetX MNXR101935

38. CTP Synthase (NH3), EC 6.3.4.2
   ATP + Ammonium + UTP -> ADP + CTP + 2 proton + hydrogenphosphate  (cytoplasm)
   Genes: g.207782.CDS.273 or g.207782.CDS.889
   Rhea 16600; KEGG R00571; MetaNetX MNXR96944

39. ribonucleoside-triphosphate reductase (UTP), EC 1.17.4.2
   Reduced thioredoxin + UTP -> dUTP + Water + Oxidized thioredoxin  (cytoplasm)
   Genes: g.207782.CDS.445
   KEGG R02023; MetaNetX MNXR104079

40. 5-Nucleotidase (dAMP), EC 3.1.3.5, 3.1.3.89
   dAMP(2-) + Water -> 2-deoxyadenosine + hydrogenphosphate  (cytoplasm)
   Genes: g.207782.CDS.1017
   Rhea 29374; KEGG R02088; MetaNetX MNXR102036

41. 5-Nucleotidase (AMP), EC 3.1.3.5
   AMP + Water -> Adenosine + hydrogenphosphate  (cytoplasm)
   Genes: g.207782.CDS.1017
   Rhea 29378; KEGG R00183; MetaNetX MNXR102037

42. Adenosine Kinase, EC 2.7.1.20, 2.7.1.74
   Adenosine + ATP -> ADP + AMP + proton  (cytoplasm)
   Genes: g.207782.CDS.1150
   Rhea 20827; KEGG R00185; MetaNetX MNXR95456

43. 5-Nucleotidase (dGMP), EC 3.1.3.5, 3.1.3.89
   dGMP + Water -> Deoxyguanosine + hydrogenphosphate  (cytoplasm)
   Genes: g.207782.CDS.1017
   Rhea 29382; KEGG R01968; MetaNetX MNXR102038

44. ribonucleoside-triphosphate reductase (ATP), EC 1.17.4.2
   ATP + Reduced thioredoxin -> dATP + Water + Oxidized thioredoxin  (cytoplasm)
   Genes: g.207782.CDS.445
   KEGG R02014; MetaNetX MNXR104070

45. ribonucleoside-triphosphate reductase (GTP), EC 1.17.4.2
   GTP + Reduced thioredoxin -> dGTP + Water + Oxidized thioredoxin  (cytoplasm)
   Genes: g.207782.CDS.445
   KEGG R02020; MetaNetX MNXR104073

46. Thymidine Kinase (ATP:Thymidine), EC 2.7.1.145, 2.7.1.21
   ATP + Thymidine -> ADP + dTMP + proton  (cytoplasm)
   Genes: g.207782.CDS.428
   KEGG R01567; MetaNetX MNXR104885

47. UMP Kinase, EC 2.7.4.14, 2.7.4.22, 2.7.4.4
   ATP + UMP <-> ADP + UDP  (cytoplasm)
   Genes: g.207782.CDS.931 or g.207782.CDS.72
   KEGG R00158; MetaNetX MNXR105118

48. ITPcytidine 5-phosphotransferase, EC 2.7.4.14
   Cytidine + ITP(3-) -> CMP + proton + IDP(3-)  (cytoplasm)
   Genes: g.207782.CDS.477
   MetaNetX MNXR73711

49. Nucleoside-Diphosphate Kinase (ATP:IDP), EC 2.7.4.6
   ATP + IDP(3-) <-> ADP + ITP(3-)  (cytoplasm)
   Genes: g.207782.CDS.1824
   Rhea 30350; KEGG R00722; MetaNetX MNXR101941

Subsystem: Nucleotide interconversion